One subsystem of Path2Models BMID000000140898, a genome-scale metabolic model of Anabaena variabilis (strain ATCC 29413 / PCC 7937): 7 reactions and 10 genes.
The model assigns no subsystems; reactions are grouped by the KEGG pathway of their KEGG reaction, so a group may be only a fragment of its pathway. Arrows are two-way because the pipeline did not curate directions.

- H2O + 4-ammoniobutanal + NAD(+) <-> 2 H(+) + NADH(2-) + 4-aminobutanoate in the intracellular. 4-aminobutanal:NAD+ 1-oxidoreductase (EC 1.2.1.-, 1.2.1.19, 1.2.1.3), encoded by Ava_1554 or Ava_2258.
- H2O + 3-ammoniopropanal + NAD(+) <-> 2 H(+) + NADH(2-) + beta-alanine zwitterion in the intracellular. 3-aminopropanal:NAD+ oxidoreductase (EC 1.2.1.-, 1.2.1.19, 1.2.1.3, 1.2.1.5, 1.2.1.8), encoded by Ava_1554 or Ava_2258 or Ava_3615.
- 3-oxopropanoate + L-glutamate <-> beta-alanine zwitterion + 2-oxoglutarate in the intracellular. beta-alanine:2-oxoglutarate aminotransferase (EC 2.6.1.19, 2.6.1.55), encoded by Ava_0214 or MetaCyc_GCY3_215_MONOMER.
- H(+) + diphosphate(3-) + AMP + (R)-pantothenate <-> beta-alanine zwitterion + ATP + (R)-pantoate in the intracellular. (R)-Pantoate:beta-alanine ligase (AMP-forming) (EC 6.3.2.1), encoded by Ava_0964 or MetaCyc_GCY3_974_MONOMER.
- H(+) + L-aspartate(1-) <-> CO(2) + beta-alanine zwitterion in the intracellular. L-aspartate 1-carboxy-lyase (beta-alanine-forming) (EC 4.1.1.11, 4.1.1.15), encoded by Ava_3547 or MetaCyc_GCY3_3593_MONOMER.
- 3-oxopropanoate + L-alanine zwitterion <-> beta-alanine zwitterion + pyruvate in the intracellular. L-Alanine:3-oxopropanoate aminotransferase (EC 2.6.1.18), encoded by Ava_0214.
- H2O + propane-1,3-diamine + dioxygen <-> NH4(+) + hydrogen peroxide + 3-ammoniopropanal in the intracellular. primary-amine oxidase (EC 1.4.3.21, 1.4.3.22, 1.4.3.6), encoded by Ava_3451.

Subsystem: beta-Alanine metabolism